Heme biosynthesis in Microcella alkaliphila JAM-AC0309

Genome GCF_002355395.1 (Actinomycetota); 11 of 14 orthologous groups present.

- GlnS, Glutamyl-tRNA synthetase (COG0008; EC 6.1.1.17): CPY97_RS04525 (WP_096420976.1, 499 aa)
  tRNA(Glu) + L-glutamate + ATP = L-glutamyl-tRNA(Glu) + AMP + diphosphate
- HemA, Glutamyl-tRNA reductase (COG0373; EC 1.2.1.70): CPY97_RS01290 (WP_096420144.1, 424 aa)
  (S)-4-amino-5-oxopentanoate + tRNA(Glu) + NADP(+) = L-glutamyl-tRNA(Glu) + NADPH + H(+)
- HemL, Glutamate-1-semialdehyde aminotransferase (COG0001; EC 5.4.3.8): CPY97_RS01325 (WP_096420154.1, 455 aa)
  (S)-4-amino-5-oxopentanoate = 5-aminolevulinate
- HemB, Delta-aminolevulinic acid dehydratase (porphobilinogen synthase) (COG0113; EC 4.2.1.24): CPY97_RS01320 (WP_269457829.1, 332 aa)
  2 5-aminolevulinate = porphobilinogen + 2 H2O + H(+)
- HemC, Porphobilinogen deaminase (COG0181; EC 2.5.1.61): CPY97_RS01315 (WP_096423260.1, 321 aa)
  4 porphobilinogen + H2O = hydroxymethylbilane + 4 NH4(+)
- HemD, Uroporphyrinogen-III synthase (COG1587; EC 4.2.1.75): CPY97_RS01380 (WP_096420174.1, 276 aa)
  hydroxymethylbilane = uroporphyrinogen III + H2O
- HemE, Uroporphyrinogen-III decarboxylase (COG0407; EC 4.1.1.37): CPY97_RS01295 (WP_096420146.1, 356 aa)
  uroporphyrinogen III + 4 H(+) = coproporphyrinogen III + 4 CO2
- HemN, Coproporphyrinogen III oxidase, SAM-dependent (COG0635; EC 1.3.98.3): CPY97_RS08340 (WP_096423514.1, 410 aa)
  coproporphyrinogen III + 2 S-adenosyl-L-methionine = protoporphyrinogen IX + 2 5'-deoxyadenosine + 2 L-methionine + 2 CO2
- FldA, Protoporphyrinogen IX dehydrogenase (menaquionone) (COG0716; EC 1.3.5.3): CPY97_RS06160 (WP_096421236.1, 171 aa)
  protoporphyrinogen IX + 3 a quinone = protoporphyrin IX + 3 a quinol
- HemY, Protoporphyrinogen IX oxidase (COG1232; EC 1.3.3.4): CPY97_RS01300 (WP_096420148.1, 414 aa)
  protoporphyrinogen IX + 3 O2 = protoporphyrin IX + 3 H2O2
- HemH, Protoheme ferro-lyase (ferrochelatase) (COG0276; EC 4.99.1.1): CPY97_RS01310 (WP_096420152.1, 423 aa)
Not found in this genome: HemF (COG0408), HemJ (COG1981), CysG2 (COG1648)
